A KEGG organism pathway
Organism: Falsirhodobacter algicola (Prokaryotes > Bacteria > Alphaproteobacteria > Falsirhodobacter)
Genes are placed on KEGG's reference pathway by orthology. The organism may not use every step.
Only part of this genome's gene assignments is listed here.

## Reactions
- trans-Cinnamate => cis-3-(3-Carboxyethenyl)-3,5-cyclohexadiene-1,2-diol. trans-Cinnamate + Oxygen + NADH + H+ <=> cis-3-(3-Carboxyethenyl)-3,5-cyclohexadiene-1,2-diol + NAD+ (R06783, EC 1.14.12.19). Catalysed by 3-phenylpropionate/trans-cinnamate dioxygenase ferredoxin reductase component: GR316_06605.
- trans-3-Hydroxycinnamate => trans-2,3-Dihydroxycinnamate. trans-3-Hydroxycinnamate + Oxygen + NADH + H+ <=> trans-2,3-Dihydroxycinnamate + H2O + NAD+ (R06787, EC 1.14.13.127). Catalysed by 3-(3-hydroxy-phenyl)propionate hydroxylase: GR316_13580.
- 3-(3-Hydroxyphenyl)propanoic acid => 3-(2,3-Dihydroxyphenyl)propanoate. 3-(3-Hydroxyphenyl)propanoic acid + Oxygen + NADH + H+ <=> 3-(2,3-Dihydroxyphenyl)propanoate + H2O + NAD+ (R06786, EC 1.14.13.127). Catalysed by 3-(3-hydroxy-phenyl)propionate hydroxylase: GR316_13580.
- Phenylpropanoate => cis-3-(Carboxy-ethyl)-3,5-cyclo-hexadiene-1,2-diol. Phenylpropanoate + Oxygen + NADH + H+ <=> cis-3-(Carboxy-ethyl)-3,5-cyclo-hexadiene-1,2-diol + NAD+ (R06782, EC 1.14.12.19). Catalysed by 3-phenylpropionate/trans-cinnamate dioxygenase ferredoxin reductase component: GR316_06605.
- Phenylpyruvate <=> L-Phenylalanine. L-Phenylalanine + 2-Oxoglutarate <=> Phenylpyruvate + L-Glutamate (R00694, EC 2.6.1.1, 2.6.1.57, 2.6.1.9). Catalysed by aspartate aminotransferase: GR316_00840; histidinol-phosphate aminotransferase: GR316_00230, GR316_04605, GR316_05630; aromatic-amino-acid transaminase: GR316_09610.
- D-Phenylalanine <=> Phenylpyruvate. D-Phenylalanine + 2-Oxoglutarate <=> Phenylpyruvate + D-Glutamate (R01582, EC 2.6.1.21). Catalysed by D-alanine transaminase: GR316_06315.
- 2-Phenylacetamide => Phenylacetic acid. 2-Phenylacetamide + H2O <=> Phenylacetic acid + Ammonia (R02540, EC 3.5.1.4). Catalysed by amidase: GR316_08505.

This pathway is Phenylalanine metabolism - Falsirhodobacter algicola.
KEGG pathway fap00360
Class: Metabolism > Amino acid metabolism
